EMBL GEMs Mycobacterium kyorinense KUM060204T: Methylglyoxal Metabolism
Organism: Mycobacterium kyorinense KUM060204T
5 reactions and 6 genes.
The model file names no subsystems; reactions are grouped by the subsystem or pathway that their identifiers have in BiGG, VMH, KEGG or MetaCyc, so a group may be only a fragment of its pathway.

- H2O + (R)-S-Lactoylglutathione -> Reduced glutathione + H+ + D-Lactate in the cytosol. Hydroxyacylglutathione hydrolase (EC 3.1.2.6), encoded by WP_045377471.1 or WP_045378243.1 or WP_045382008.1 or WP_045383219.1.
- Dihydroxyacetone phosphate -> Methylglyoxal + Phosphate in the cytosol. Methylglyoxal synthase (EC 4.2.3.3), encoded by WP_045378234.1 (can also be spontaneous).
- H+ + Methylglyoxal + NADPH -> Acetol + NADP+ in the cytosol. Aldose reductase (methylglyoxal) (EC 1.1.1.-), encoded by WP_045380960.1.
- H+ + Methylglyoxal + NADH -> D-Lactaldehyde + NAD+ in the cytosol. D-Lactaldehyde:NAD+ 1-oxidoreductase (EC 1.1.1.79), no gene assigned.
- H+ + Methylglyoxal + NADPH -> L-Lactaldehyde + NADP+ in the cytosol. L-Lactaldehyde:NADP+ 1-oxidoreductase (EC 1.2.1.49), no gene assigned.